Glycogen biosynthesis in Mycobacterium terramassiliense

Class: Glycan biosynthesis. Proteins placed by automatic annotation (unreviewed entries).

Member: maltokinase (EC 2.7.1.175). Genes: MTAB308_3059 (A0A2U3NDK0)
  D-maltose + ATP = alpha-maltose 1-phosphate + ADP + H(+) [RHEA:31915]
Member: starch synthase (maltosyl-transferring) (EC 2.4.99.16). Genes: glgE (MTAB308_4908, A0A2U3NIN4)
  alpha-maltose 1-phosphate + [(1->4)-alpha-D-glucosyl](n) = [(1->4)-alpha-D-glucosyl](n+2) + phosphate [RHEA:42692]
Other members. Genes: MTAB308_4758 (A0A2U3NIJ4), MTAB308_4907 (A0A2U3NIS1)
